L-proline biosynthesis in Acidithiobacillus ferrooxidans

Class: Amino-acid biosynthesis. Proteins placed by automatic annotation (unreviewed entries).

Sub-pathway: L-glutamate 5-semialdehyde from L-glutamate
Step 1 of 2: glutamate 5-kinase (EC 2.7.2.11). Genes: proB (A4H96_09100, A0A179BFU2), proB (A4H96_05170, A0A179BL02), proB (A4H96_03045, A0A179BNH0), proB (DN052_00515, A0A2W1K4I8), proB (DN052_06790, A0A2W1KTQ4)
  L-glutamate + ATP = L-glutamyl 5-phosphate + ADP [RHEA:14877]
Step 2 of 2: glutamate-5-semialdehyde dehydrogenase (EC 1.2.1.41). Genes: proA (A4H96_06770, A0A179BKL6), proA (DN052_05965, A0A2W1KJN2)
  L-glutamate 5-semialdehyde + phosphate + NADP(+) = L-glutamyl 5-phosphate + NADPH + H(+) [RHEA:19541]

Sub-pathway: L-proline from L-glutamate 5-semialdehyde
Step 1 of 1: pyrroline-5-carboxylate reductase (EC 1.5.1.2). Genes: proC (DN052_06890, A0A2W1K8I7)
  L-proline + NAD(+) = (S)-1-pyrroline-5-carboxylate + NADH + 2 H(+) [RHEA:14105]
  L-proline + NADP(+) = (S)-1-pyrroline-5-carboxylate + NADPH + 2 H(+) [RHEA:14109]
Step 1 of 1: pyrroline-5-carboxylate reductase (EC 1.5.1.2). Genes: proC (A4H96_12870, A0A179B7E4)
  L-proline + NADP(+) = (S)-1-pyrroline-5-carboxylate + NADPH + 2 H(+) [RHEA:14109]
  L-proline + NAD(+) = (S)-1-pyrroline-5-carboxylate + NADH + 2 H(+) [RHEA:14105]
